TRNA-queuosine biosynthesis in Acanthopleuribacter pedis

Class: tRNA modification. Proteins placed by automatic annotation (unreviewed entries).

Member: tRNA-guanosine(34) preQ1 transglycosylase (EC 2.4.2.29). Genes: tgt (J3U88_11270, A0A8J7Q8U0)
  7-aminomethyl-7-carbaguanine + guanosine(34) in tRNA = 7-aminomethyl-7-carbaguanosine(34) in tRNA + guanine [RHEA:24104]
Member: S-adenosylmethionine:tRNA ribosyltransferase-isomerase (EC 2.4.99.17). Genes: queA (J3U88_16530, A0A8J7U536)
  7-aminomethyl-7-carbaguanosine(34) in tRNA + S-adenosyl-L-methionine = epoxyqueuosine(34) in tRNA + adenine + L-methionine + 2 H(+) [RHEA:32155]
